Hydrogen sulfide biosynthesis in endosymbiont of Bathymodiolus septemdierum str. Myojin knoll

Class: Sulfur metabolism. Proteins placed by automatic annotation (unreviewed entries).

Sub-pathway: sulfite from sulfate
Step 1 of 3: sulfate adenylyltransferase (EC 2.7.7.4). Genes: met3 (BSEPE_0124, A0A0P0UQ86)
  sulfate + ATP + H(+) = adenosine 5'-phosphosulfate + diphosphate [RHEA:18133]
